CMP-3-deoxy-D-manno-octulosonate biosynthesis in Photobacterium ganghwense

Class: Nucleotide-sugar biosynthesis. Proteins placed by automatic annotation (unreviewed entries).

Sub-pathway: CMP-3-deoxy-D-manno-octulosonate from 3-deoxy-D-manno-octulosonate and CTP
Step 1 of 1: 3-deoxy-manno-octulosonate cytidylyltransferase (EC 2.7.7.38). Genes: kdsB (ABT57_05100, A0A0J1K8Z8)
  3-deoxy-alpha-D-manno-oct-2-ulosonate + CTP = CMP-3-deoxy-beta-D-manno-octulosonate + diphosphate [RHEA:23448]
